# Multi-process regulation > Rop-GTPase regulatory system > RopGEF guanine nucleotide exchange factor activities > exchange factor (PRONE)

Organism: Schrenkiella parvula
Source: MapMan bin assignment (PLAZA 5.0)

Genes assigned to this bin (13):
Sp6g24820 Sp1g38780 Sp4g27960 Sp3g22400 Sp3g21840 Sp3g14490 Sp6g36960 Sp1g27330 Sp5g06810 Sp4g17840 Sp6g00500 Sp5g35910 Sp6g40430

Identifier: 27.4.3.1
Parent bin: Multi-process regulation > Rop-GTPase regulatory system > RopGEF guanine nucleotide exchange factor activities
